Complex: Predicted complex GORAB-MARF1-PRICKLE4
Organism: Homo sapiens
Complex Portal accession: CPX-19284

Components:
- PRICKLE4 (Prickle-like protein 4, UniProt Q2TBC4)
- GORAB (RAB6-interacting golgin, UniProt Q5T7V8)
- MARF1 (Meiosis regulator and mRNA stability factor 1, UniProt Q9Y4F3)

hu.MAP: huMAP3_09571.1
Evidence: machine learning method evidence used in automatic assertion (ECO:0008004)